# RNA processing > organelle machinery > pre-mRNA splicing > mitochondrial RNA splicing > group-II intron splicing > RNA helicase (PMH)

Organism: Sorghum bicolor
Source: MapMan bin assignment (PLAZA 5.0)

Genes assigned to this bin (2):
- LOC8079918 (DEAD-box ATP-dependent RNA helicase 53)
- LOC8084385 (DEAD-box ATP-dependent RNA helicase 9)

Identifier: 16.11.4.2.1.4
Parent bin: RNA processing > organelle machinery > pre-mRNA splicing > mitochondrial RNA splicing > group-II intron splicing
